ecHumanGEM (ecModels, model): Fatty acid biosynthesis (part 1 of 2)
Organism: Homo sapiens
208 reactions and 27 genes.

1. Fatty Acyl Coenzyme A Desaturase (N-C22:4CoA -> N-C22:5CoA) (DESAT22_1p), EC 1.14.19.1
   H+ + NADH + O2 + (7Z,10Z,13Z,16Z)-docosatetraenoyl-CoA -> (4Z,7Z,10Z,13Z,16Z)-docosapentaenoyl-CoA + 2 H2O + NAD+  (peroxisome)

2. Fatty Acyl Coenzyme A Desaturase (N-C22:5CoA -> N-C22:6CoA) (DESAT22_2p), EC 1.14.19.1
   H+ + NADH + O2 + (7Z,10Z,13Z,16Z,19Z)-docosapentaenoyl-CoA -> (4Z,7Z,10Z,13Z,16Z,19Z)-docosahexaenoyl-CoA + 2 H2O + NAD+  (peroxisome)

3. B-Ketoacyl Synthetase (Palmitate, N-C16:0) (KAS8), EC 2.3.1.85
   acetyl-CoA + 20 H+ + 7 malonyl-CoA + 14 NADPH -> 7 CO2 + 8 CoA + 6 H2O + 14 NADP+ + palmitate  (cytosol)

4. Fas180 (FAS180), EC 2.7.1.91
   3 H+ + malonyl-CoA + 2 NADPH + palmitate -> CO2 + CoA + H2O + 2 NADP+ + stearate  (cytosol)

5. (arm) (arm_HMR_0709)
   H2O + palmitoyl-CoA -> pmet_HMR_0709  (peroxisome)
   Genes: ACOT7 or ACOT2 or PPT1 or BAAT or ACOT4 or ACOT1 or ACOT6 or PPT2 or EGFL8

6. (No1) (HMR_0709No1)
   pmet_HMR_0709 [peroxisome] + 1.6734e-05 prot_O00154 [cytosol] -> CoA [peroxisome] + H+ [peroxisome] + palmitate [peroxisome]
   Genes: ACOT7

7. (No2) (HMR_0709No2)
   1.6734e-05 prot_P49753 [cytosol] + pmet_HMR_0709 [peroxisome] -> CoA [peroxisome] + H+ [peroxisome] + palmitate [peroxisome]
   Genes: ACOT2

8. (No3) (HMR_0709No3)
   pmet_HMR_0709 [peroxisome] + 1.6734e-05 prot_P50897 [cytosol] -> CoA [peroxisome] + H+ [peroxisome] + palmitate [peroxisome]
   Genes: PPT1

9. (No4) (HMR_0709No4)
   pmet_HMR_0709 [peroxisome] + 1.6734e-05 prot_Q14032 [cytosol] -> CoA [peroxisome] + H+ [peroxisome] + palmitate [peroxisome]
   Genes: BAAT

10. (No5) (HMR_0709No5)
   1.6734e-05 prot_Q8N9L9 [cytosol] + pmet_HMR_0709 [peroxisome] -> CoA [peroxisome] + H+ [peroxisome] + palmitate [peroxisome]
   Genes: ACOT4

11. (No6) (HMR_0709No6)
   pmet_HMR_0709 [peroxisome] + 1.6734e-05 prot_Q86TX2 [cytosol] -> CoA [peroxisome] + H+ [peroxisome] + palmitate [peroxisome]
   Genes: ACOT1

12. (No7) (HMR_0709No7)
   pmet_HMR_0709 [peroxisome] + 1.6734e-05 prot_Q3I5F7 [cytosol] -> CoA [peroxisome] + H+ [peroxisome] + palmitate [peroxisome]
   Genes: ACOT6

13. (No8) (HMR_0709No8)
   pmet_HMR_0709 [peroxisome] + 1.6734e-05 prot_Q9UMR5 [cytosol] -> CoA [peroxisome] + H+ [peroxisome] + palmitate [peroxisome]
   Genes: PPT2

14. (arm) (arm_HMR_2172)
   dodecanoyl-[ACP] + H2O -> pmet_HMR_2172  (cytosol)
   Genes: OLAH or FASN

15. (No1) (HMR_2172No1)
   pmet_HMR_2172 + 1.5964e-07 prot_Q9NV23 -> [ACP] + H+ + lauric acid  (cytosol)
   Genes: OLAH

16. (No1) (HMR_2150No1)
   [ACP] + acetyl-CoA + 0.00010288 prot_P49327 -> acetyl-[ACP] + CoA  (cytosol)
   Genes: FASN

17. (arm) (arm_HMR_2151)
   [ACP] + malonyl-CoA -> pmet_HMR_2151  (cytosol)
   Genes: MCAT or FASN

18. (No1) (HMR_2151No1)
   pmet_HMR_2151 + 0.00023148 prot_Q8IVS2 -> CoA + malonyl-[ACP]  (cytosol)
   Genes: MCAT

19. 3-Oxoacyl-Acp Synthase, Mitochondrial Polyunsaturated Fatty Acid Biosynthesis (No1) (r1313No1)
   H+ + hexadecanoyl-[ACP] + malonyl-[ACP] + 5.0413e-07 prot_Q9NWU1 -> [ACP] + CO2 + 3-Oxostearoyl-ACP  (cytosol)
   Genes: OXSM

20. Fatty Acid Synthase Polyunsaturated Fatty Acid Biosynthesis (No1) (r1314No1)
   H+ + NADPH + 3-Oxostearoyl-ACP + 3.8052e-06 prot_P49327 -> NADP+ + 3-Hydroxystearoyl-ACP  (cytosol)
   Genes: FASN

21. Fatty Acid Synthase Polyunsaturated Fatty Acid Biosynthesis (No1) (r1315No1)
   3-Hydroxystearoyl-ACP + 6.6138e-11 prot_P49327 -> H2O + (2E)-Octadecenoyl-ACP  (cytosol)
   Genes: FASN

22. Fatty Acid Synthase Polyunsaturated Fatty Acid Biosynthesis (No1) (r1316No1)
   H+ + NADPH + (2E)-Octadecenoyl-ACP + 3.8052e-06 prot_P49327 -> NADP+ + Stearoyl-ACP  (cytosol)
   Genes: FASN

23. Oleoyl-Acp Hydrolase (No1) (r1317No1)
   H2O + Stearoyl-ACP + 1.5964e-07 prot_Q9NV23 -> [ACP] + H+ + stearate  (cytosol)
   Genes: OLAH

24. (No2) (HMR_2151No2)
   0.00010288 prot_P49327 + pmet_HMR_2151 -> CoA + malonyl-[ACP]  (cytosol)
   Genes: FASN

25. (No2) (HMR_2172No2)
   6.6138e-11 prot_P49327 + pmet_HMR_2172 -> [ACP] + H+ + lauric acid  (cytosol)
   Genes: FASN

26. (arm) (arm_HMR_2177)
   H2O + tetradecanoyl-[ACP] -> pmet_HMR_2177  (cytosol)
   Genes: OLAH or FASN

27. (No1) (HMR_2177No1)
   1.5964e-07 prot_Q9NV23 + pmet_HMR_2177 -> [ACP] + H+ + myristic acid  (cytosol)
   Genes: OLAH

28. (No2) (HMR_2177No2)
   6.6138e-11 prot_P49327 + pmet_HMR_2177 -> [ACP] + H+ + myristic acid  (cytosol)
   Genes: FASN

29. (arm) (arm_HMR_2182)
   H2O + hexadecanoyl-[ACP] -> pmet_HMR_2182  (cytosol)
   Genes: OLAH or FASN

30. (No1) (HMR_2182No1)
   1.5964e-07 prot_Q9NV23 + pmet_HMR_2182 -> [ACP] + H+ + palmitate  (cytosol)
   Genes: OLAH

31. (No2) (HMR_2182No2)
   6.6138e-11 prot_P49327 + pmet_HMR_2182 -> [ACP] + H+ + palmitate  (cytosol)
   Genes: FASN

32. (arm) (arm_HMR_2248)
   H2O + tridecanoyl-[ACP] -> pmet_HMR_2248  (cytosol)
   Genes: OLAH or FASN

33. (No1) (HMR_2248No1)
   1.5964e-07 prot_Q9NV23 + pmet_HMR_2248 -> [ACP] + H+ + tridecylic acid  (cytosol)
   Genes: OLAH

34. (No2) (HMR_2248No2)
   6.6138e-11 prot_P49327 + pmet_HMR_2248 -> [ACP] + H+ + tridecylic acid  (cytosol)
   Genes: FASN

35. (arm) (arm_HMR_2253)
   H2O + pentadecanoyl-[ACP] -> pmet_HMR_2253  (cytosol)
   Genes: OLAH or FASN

36. (No1) (HMR_2253No1)
   1.5964e-07 prot_Q9NV23 + pmet_HMR_2253 -> [ACP] + H+ + pentadecylic acid  (cytosol)
   Genes: OLAH

37. (No2) (HMR_2253No2)
   6.6138e-11 prot_P49327 + pmet_HMR_2253 -> [ACP] + H+ + pentadecylic acid  (cytosol)
   Genes: FASN

38. (arm) (arm_HMR_2258)
   H2O + heptadecanoyl-[ACP] -> pmet_HMR_2258  (cytosol)
   Genes: OLAH or FASN

39. (No1) (HMR_2258No1)
   1.5964e-07 prot_Q9NV23 + pmet_HMR_2258 -> [ACP] + H+ + margaric acid  (cytosol)
   Genes: OLAH

40. (No2) (HMR_2258No2)
   6.6138e-11 prot_P49327 + pmet_HMR_2258 -> [ACP] + H+ + margaric acid  (cytosol)
   Genes: FASN

41. Fatty Acyl Coenzyme A Desaturase (N-C18:2CoA -> N-C18:3CoA) (No1) (DESAT18_10No1)
   H+ + linolenoyl-CoA + NADH + O2 + 0.00079365 prot_O95864 -> (6Z,9Z,12Z,15Z)-octadecatetraenoyl-CoA + 2 H2O + NAD+  (cytosol)
   Genes: FADS2

42. Fatty-Acyl Coenzyme A Elongation (N-C20:4CoA) (arm) (arm_FAEL184)
   (6Z,9Z,12Z,15Z)-octadecatetraenoyl-CoA + 5 H+ + malonyl-CoA + 4 NADPH + O2 -> pmet_FAEL184  (cytosol)
   Genes: ELOVL5 or ELOVL4 or ELOVL6 or ELOVL2

43. Fatty-Acyl Coenzyme A Elongation (N-C20:4CoA) (No1) (FAEL184No1)
   0.00010288 prot_Q9NYP7 + pmet_FAEL184 -> (8Z,11Z,14Z,17Z)-eicosatetraenoyl-CoA + CO2 + CoA + 3 H2O + 4 NADP+  (cytosol)
   Genes: ELOVL5

44. Fatty Acyl Coenzyme A Desaturase (N-C20:4CoA -> N-C20:5CoA) (No1) (DESAT20_2No1)
   (8Z,11Z,14Z,17Z)-eicosatetraenoyl-CoA + H+ + NADH + O2 + 0.00079365 prot_O60427 -> (5Z,8Z,11Z,14Z,17Z)-eicosapentaenoyl-CoA + 2 H2O + NAD+  (cytosol)
   Genes: FADS1

45. Fatty-Acyl Coenzyme A Elongation (N-C20:5CoA) (arm) (arm_FAEL205)
   (5Z,8Z,11Z,14Z,17Z)-eicosapentaenoyl-CoA + 5 H+ + malonyl-CoA + 4 NADPH + O2 -> pmet_FAEL205  (cytosol)
   Genes: ELOVL5 or ELOVL4 or ELOVL6 or ELOVL2

46. Fatty-Acyl Coenzyme A Elongation (N-C20:5CoA) (No1) (FAEL205No1)
   0.00010288 prot_Q9NYP7 + pmet_FAEL205 -> (7Z,10Z,13Z,16Z,19Z)-docosapentaenoyl-CoA + CO2 + CoA + 3 H2O + 4 NADP+  (cytosol)
   Genes: ELOVL5

47. Fatty-Acyl Coenzyme A Elongation (N-C20:5CoA) (No2) (FAEL205No2)
   0.00010288 prot_Q9GZR5 + pmet_FAEL205 -> (7Z,10Z,13Z,16Z,19Z)-docosapentaenoyl-CoA + CO2 + CoA + 3 H2O + 4 NADP+  (cytosol)
   Genes: ELOVL4

48. Fatty-Acyl Coenzyme A Elongation (N-C20:5CoA) (No3) (FAEL205No3)
   0.00010288 prot_Q9H5J4 + pmet_FAEL205 -> (7Z,10Z,13Z,16Z,19Z)-docosapentaenoyl-CoA + CO2 + CoA + 3 H2O + 4 NADP+  (cytosol)
   Genes: ELOVL6

49. Fatty-Acyl Coenzyme A Elongation (N-C20:5CoA) (No4) (FAEL205No4)
   0.00010288 prot_Q9NXB9 + pmet_FAEL205 -> (7Z,10Z,13Z,16Z,19Z)-docosapentaenoyl-CoA + CO2 + CoA + 3 H2O + 4 NADP+  (cytosol)
   Genes: ELOVL2

50. Fatty-Acyl Coenzyme A Elongation (N-C20:4CoA) (No2) (FAEL184No2)
   0.00010288 prot_Q9GZR5 + pmet_FAEL184 -> (8Z,11Z,14Z,17Z)-eicosatetraenoyl-CoA + CO2 + CoA + 3 H2O + 4 NADP+  (cytosol)
   Genes: ELOVL4

51. Fatty-Acyl Coenzyme A Elongation (N-C20:4CoA) (No3) (FAEL184No3)
   0.00010288 prot_Q9H5J4 + pmet_FAEL184 -> (8Z,11Z,14Z,17Z)-eicosatetraenoyl-CoA + CO2 + CoA + 3 H2O + 4 NADP+  (cytosol)
   Genes: ELOVL6

52. Fatty-Acyl Coenzyme A Elongation (N-C20:4CoA) (No4) (FAEL184No4)
   0.00010288 prot_Q9NXB9 + pmet_FAEL184 -> (8Z,11Z,14Z,17Z)-eicosatetraenoyl-CoA + CO2 + CoA + 3 H2O + 4 NADP+  (cytosol)
   Genes: ELOVL2

53. Fatty Acyl Coenzyme A Desaturase (N-C18:2CoA -> N-C18:3CoA) (arm) (arm_DESAT18_9)
   H+ + linoleoyl-CoA + NADH + O2 -> pmet_DESAT18_9  (cytosol)
   Genes: FADS2 or FADS1

54. Fatty Acyl Coenzyme A Desaturase (N-C18:2CoA -> N-C18:3CoA) (No1) (DESAT18_9No1)
   0.00079365 prot_O95864 + pmet_DESAT18_9 -> gamma-linolenoyl-CoA + 2 H2O + NAD+  (cytosol)
   Genes: FADS2

55. Fatty-Acyl Coenzyme A Elongation (N-C18:3CoA) (arm) (arm_FAEL183)
   gamma-linolenoyl-CoA + 5 H+ + malonyl-CoA + 4 NADPH + O2 -> pmet_FAEL183  (cytosol)
   Genes: ELOVL5 or ELOVL4 or ELOVL6 or ELOVL2

56. Fatty-Acyl Coenzyme A Elongation (N-C18:3CoA) (No1) (FAEL183No1)
   0.00010288 prot_Q9NYP7 + pmet_FAEL183 -> CO2 + CoA + dihomo-gamma-linolenoyl-CoA + 3 H2O + 4 NADP+  (cytosol)
   Genes: ELOVL5

57. Fatty Acyl Coenzyme A Desaturase (N-C20:3CoA -> N-C20:4CoA) (No1) (DESAT20_1No1)
   dihomo-gamma-linolenoyl-CoA + H+ + NADH + O2 + 0.00079365 prot_O60427 -> arachidonyl-CoA + 2 H2O + NAD+  (cytosol)
   Genes: FADS1

58. Fatty-Acyl Coenzyme A Elongation (N-C20:4CoA) (arm) (arm_FAEL204)
   arachidonyl-CoA + 5 H+ + malonyl-CoA + 4 NADPH + O2 -> pmet_FAEL204  (cytosol)
   Genes: ELOVL5 or ELOVL4 or ELOVL6 or ELOVL2

59. Fatty-Acyl Coenzyme A Elongation (N-C20:4CoA) (No1) (FAEL204No1)
   0.00010288 prot_Q9NYP7 + pmet_FAEL204 -> (7Z,10Z,13Z,16Z)-docosatetraenoyl-CoA + CO2 + CoA + 3 H2O + 4 NADP+  (cytosol)
   Genes: ELOVL5

60. Fatty-Acyl Coenzyme A Elongation (N-C20:4CoA) (No2) (FAEL204No2)
   0.00010288 prot_Q9GZR5 + pmet_FAEL204 -> (7Z,10Z,13Z,16Z)-docosatetraenoyl-CoA + CO2 + CoA + 3 H2O + 4 NADP+  (cytosol)
   Genes: ELOVL4

61. Fatty-Acyl Coenzyme A Elongation (N-C20:4CoA) (No3) (FAEL204No3)
   0.00010288 prot_Q9H5J4 + pmet_FAEL204 -> (7Z,10Z,13Z,16Z)-docosatetraenoyl-CoA + CO2 + CoA + 3 H2O + 4 NADP+  (cytosol)
   Genes: ELOVL6

62. Fatty-Acyl Coenzyme A Elongation (N-C20:4CoA) (No4) (FAEL204No4)
   0.00010288 prot_Q9NXB9 + pmet_FAEL204 -> (7Z,10Z,13Z,16Z)-docosatetraenoyl-CoA + CO2 + CoA + 3 H2O + 4 NADP+  (cytosol)
   Genes: ELOVL2

63. Fatty-Acyl Coenzyme A Elongation (N-C18:3CoA) (No2) (FAEL183No2)
   0.00010288 prot_Q9GZR5 + pmet_FAEL183 -> CO2 + CoA + dihomo-gamma-linolenoyl-CoA + 3 H2O + 4 NADP+  (cytosol)
   Genes: ELOVL4

64. Fatty-Acyl Coenzyme A Elongation (N-C18:3CoA) (No3) (FAEL183No3)
   0.00010288 prot_Q9H5J4 + pmet_FAEL183 -> CO2 + CoA + dihomo-gamma-linolenoyl-CoA + 3 H2O + 4 NADP+  (cytosol)
   Genes: ELOVL6

65. Fatty-Acyl Coenzyme A Elongation (N-C18:3CoA) (No4) (FAEL183No4)
   0.00010288 prot_Q9NXB9 + pmet_FAEL183 -> CO2 + CoA + dihomo-gamma-linolenoyl-CoA + 3 H2O + 4 NADP+  (cytosol)
   Genes: ELOVL2

66. Fatty Acyl Coenzyme A Desaturase (N-C18:2CoA -> N-C18:3CoA) (No2) (DESAT18_9No2)
   0.00079365 prot_O60427 + pmet_DESAT18_9 -> gamma-linolenoyl-CoA + 2 H2O + NAD+  (cytosol)
   Genes: FADS1

67. Fatty Acyl Coenzyme A Synthase (N-C8:0CoA), Lumped Reaction (No1) (FAS80COA_LNo1)
   acetyl-CoA + 9 H+ + 3 malonyl-CoA + 6 NADPH + 9.311e-06 prot_P49327 -> 3 CO2 + 3 CoA + 3 H2O + 6 NADP+ + octanoyl-CoA  (cytosol)
   Genes: FASN

68. Fatty Acyl Coenzyme A Synthase (N-C10:0CoA) (FAS100COA), EC 2.3.1.86
   3 H+ + malonyl-CoA + 2 NADPH + octanoyl-CoA -> CO2 + CoA + decanoyl-CoA + H2O + 2 NADP+  (cytosol)

69. Fatty-Acyl Coenzyme A Synthase (N-C12:0CoA) (FAS120COA), EC 2.3.1.86
   decanoyl-CoA + 3 H+ + malonyl-CoA + 2 NADPH -> CO2 + CoA + H2O + lauroyl-CoA + 2 NADP+  (cytosol)

70. Fatty-Acyl Coenzyme A Synthase (N-C14:0CoA) (FAS140COA), EC 2.3.1.86
   3 H+ + lauroyl-CoA + malonyl-CoA + 2 NADPH -> CO2 + CoA + H2O + myristoyl-CoA + 2 NADP+  (cytosol)

71. Fatty-Acyl Coenzyme A Synthase (N-C16:0CoA) (FAS160COA), EC 2.3.1.86
   3 H+ + malonyl-CoA + myristoyl-CoA + 2 NADPH -> CO2 + CoA + H2O + 2 NADP+ + palmitoyl-CoA  (cytosol)

72. Fatty-Acyl Coenzyme A Synthase (N-C18:0CoA) (FAS180COA), EC 2.3.1.86
   3 H+ + malonyl-CoA + 2 NADPH + palmitoyl-CoA -> CO2 + CoA + H2O + 2 NADP+ + stearoyl-CoA  (cytosol)

73. Stearoyl Coenzyme A Desaturase (N-C18:0CoA -> N-C18:1CoA) (No1) (DESAT18_3No1)
   H+ + NADH + O2 + stearoyl-CoA + 0.00079365 prot_O00767 -> 2 H2O + NAD+ + oleoyl-CoA  (cytosol)
   Genes: SCD

74. RE3244C (reversible) (RE3244C_REV), EC 5.1.99.4
   NADP+ + oleoyl-CoA -> H+ + NADPH + Trans,Cis-2,9-Octadecadienoyl Coenzyme A  (cytosol)

75. RE3244 (RE3244C), EC 5.1.99.4
   H+ + NADPH + Trans,Cis-2,9-Octadecadienoyl Coenzyme A -> NADP+ + oleoyl-CoA  (cytosol)

76. Fatty Acyl Coenzyme A Desaturase (N-C18:1CoA -> N-C18:2CoA) (No1) (DESAT18_6No1)
   H+ + NADH + O2 + oleoyl-CoA + 0.00079365 prot_O95864 -> (6Z,9Z)-octadecadienoyl-CoA + 2 H2O + NAD+  (cytosol)
   Genes: FADS2

77. RE3243C (reversible) (RE3243C_REV), EC 4.2.1.17
   H2O + Trans,Cis-2,9-Octadecadienoyl Coenzyme A -> 3(S)-Hydroxy-Cis-9-Octadecenoyl Coenzyme A  (cytosol)

78. RE3243 (RE3243C), EC 4.2.1.17
   3(S)-Hydroxy-Cis-9-Octadecenoyl Coenzyme A -> H2O + Trans,Cis-2,9-Octadecadienoyl Coenzyme A  (cytosol)

79. RE3242C (reversible) (RE3242C_REV), EC 2.3.1.16
   NADP+ + 3(S)-Hydroxy-Cis-9-Octadecenoyl Coenzyme A -> H+ + NADPH + 3-Oxo-Cis-9-Octadecenoyl Coenzyme A  (cytosol)

80. RE3242 (RE3242C), EC 2.3.1.16
   H+ + NADPH + 3-Oxo-Cis-9-Octadecenoyl Coenzyme A -> NADP+ + 3(S)-Hydroxy-Cis-9-Octadecenoyl Coenzyme A  (cytosol)

81. Stearoyl Coenzyme A Desaturase (N-C18:0CoA -> N-C18:1CoA) (No1) (DESAT18_4No1)
   H+ + NADH + O2 + stearoyl-CoA + 0.00079365 prot_O00767 -> 2 H2O + NAD+ + 11-Octadecenoyl Coenzyme A  (cytosol)
   Genes: SCD

82. Fatty Acyl Coenzyme A Desaturase (N-C18:1CoA -> N-C18:2CoA) (No1) (DESAT18_7No1)
   H+ + NADH + O2 + 11-Octadecenoyl Coenzyme A + 0.00079365 prot_O95864 -> (6Z,9Z)-octadecadienoyl-CoA + 2 H2O + NAD+  (cytosol)
   Genes: FADS2

83. Stearoyl Coenzyme A Desaturase (N-C18:0CoA -> N-C18:1CoA) (No1) (DESAT18_5No1)
   H+ + NADH + O2 + stearoyl-CoA + 0.00079365 prot_O00767 -> (2E)-octadecenoyl-CoA + 2 H2O + NAD+  (cytosol)
   Genes: SCD

84. Fatty Acyl Coenzyme A Desaturase (N-C18:1CoA -> N-C18:2CoA) (No1) (DESAT18_8No1)
   (2E)-octadecenoyl-CoA + H+ + NADH + O2 + 0.00079365 prot_O95864 -> (6Z,9Z)-octadecadienoyl-CoA + 2 H2O + NAD+  (cytosol)
   Genes: FADS2

85. Palmitoyl Coenzyme A Desaturase (N-C16:0CoA -> N-C16:1CoA) (No1) (DESAT16_2No1)
   H+ + NADH + O2 + palmitoyl-CoA + 0.00079365 prot_O00767 -> 2 H2O + NAD+ + palmitoleoyl-CoA  (cytosol)
   Genes: SCD

86. RE3241C (arm) (arm_RE3241C)
   H+ + malonyl-CoA + palmitoleoyl-CoA -> pmet_RE3241C  (cytosol)
   Genes: ELOVL5 or ELOVL4 or ELOVL6 or ELOVL2

87. RE3241C (No1) (RE3241CNo1)
   0.00010288 prot_Q9NYP7 + pmet_RE3241C -> CO2 + CoA + 3-Oxo-Cis-9-Octadecenoyl Coenzyme A  (cytosol)
   Genes: ELOVL5

88. RE3241C (No2) (RE3241CNo2)
   0.00010288 prot_Q9GZR5 + pmet_RE3241C -> CO2 + CoA + 3-Oxo-Cis-9-Octadecenoyl Coenzyme A  (cytosol)
   Genes: ELOVL4

89. RE3241C (No3) (RE3241CNo3)
   0.00010288 prot_Q9H5J4 + pmet_RE3241C -> CO2 + CoA + 3-Oxo-Cis-9-Octadecenoyl Coenzyme A  (cytosol)
   Genes: ELOVL6

90. RE3241C (No4) (RE3241CNo4)
   0.00010288 prot_Q9NXB9 + pmet_RE3241C -> CO2 + CoA + 3-Oxo-Cis-9-Octadecenoyl Coenzyme A  (cytosol)
   Genes: ELOVL2

91. Desaturation of Myristic Acid to 9-Tetradecenoic Acid (No1) (DESAT14_9No1)
   H+ + myristoyl-CoA + NADH + O2 + 0.00079365 prot_O95864 -> 2 H2O + NAD+ + Tetradecenoyl Coenzyme A (N-C14:1)  (cytosol)
   Genes: FADS2

92. (3R)-3-Hydroxytetradecanoyl-[Acyl-Carrier-Protein]:NADP+ Oxidoreductase Fatty Acid Biosynthesis (No1) (r0701No1)
   HMA + NADP+ + 6.6138e-11 prot_P49327 -> 3-oxotetradecanoyl-[ACP] + H+ + NADPH  (cytosol)
   Genes: FASN

93. RE0569E (No1) (RE0569ENo1)
   H+ [extracellular] + malonyl-CoA [extracellular] + eicosanoyl-CoA [extracellular] + 8.4482e-09 prot_Q9Y4K0 [cytosol] -> CO2 [extracellular] + CoA [extracellular] + 3-oxodocosanoyl-CoA [extracellular]
   Genes: LOXL2

94. RE0580L (No1) (RE0580LNo1)
   H+ [lysosome] + palmitoyl-CoA [lysosome] + malonyl-CoA [lysosome] + 1.5632e-07 prot_P10619 [cytosol] -> CoA [lysosome] + CO2 [lysosome] + 3-oxooctadecanoyl-CoA [lysosome]
   Genes: CTSA

95. RE0580R (arm) (arm_RE0580R)
   H+ + malonyl-CoA + palmitoyl-CoA -> pmet_RE0580R  (endoplasmic reticulum)
   Genes: ELOVL5 or ELOVL1 or ELOVL6 or ELOVL2

96. RE0580R (No1) (RE0580RNo1)
   0.00010288 prot_Q9NYP7 [cytosol] + pmet_RE0580R [endoplasmic reticulum] -> CO2 [endoplasmic reticulum] + CoA [endoplasmic reticulum] + 3-oxooctadecanoyl-CoA [endoplasmic reticulum]
   Genes: ELOVL5

97. RE0581R (No1) (RE0581RNo1)
   H+ [endoplasmic reticulum] + NADPH [endoplasmic reticulum] + 3-oxooctadecanoyl-CoA [endoplasmic reticulum] + 3.8052e-06 prot_Q9BW60 [cytosol] -> NADP+ [endoplasmic reticulum] + 3-hydroxyoctadecanoyl-CoA [endoplasmic reticulum]
   Genes: ELOVL1

98. RE0581R (reversible) (No1) (RE0581R_REVNo1)
   NADP+ [endoplasmic reticulum] + 3-hydroxyoctadecanoyl-CoA [endoplasmic reticulum] + 1.4172e-07 prot_Q9BW60 [cytosol] -> H+ [endoplasmic reticulum] + NADPH [endoplasmic reticulum] + 3-oxooctadecanoyl-CoA [endoplasmic reticulum]
   Genes: ELOVL1

99. RE0580R (No2) (RE0580RNo2)
   0.00010288 prot_Q9BW60 [cytosol] + pmet_RE0580R [endoplasmic reticulum] -> CO2 [endoplasmic reticulum] + CoA [endoplasmic reticulum] + 3-oxooctadecanoyl-CoA [endoplasmic reticulum]
   Genes: ELOVL1

100. RE0580R (No3) (RE0580RNo3)
   0.00010288 prot_Q9H5J4 [cytosol] + pmet_RE0580R [endoplasmic reticulum] -> CO2 [endoplasmic reticulum] + CoA [endoplasmic reticulum] + 3-oxooctadecanoyl-CoA [endoplasmic reticulum]
   Genes: ELOVL6

101. RE0580R (No4) (RE0580RNo4)
   0.00010288 prot_Q9NXB9 [cytosol] + pmet_RE0580R [endoplasmic reticulum] -> CO2 [endoplasmic reticulum] + CoA [endoplasmic reticulum] + 3-oxooctadecanoyl-CoA [endoplasmic reticulum]
   Genes: ELOVL2

102. RE3241R (arm) (arm_RE3241R)
   H+ + malonyl-CoA + palmitoleoyl-CoA -> pmet_RE3241R  (endoplasmic reticulum)
   Genes: ELOVL5 or ELOVL1 or ELOVL6 or ELOVL2

103. RE3241R (No1) (RE3241RNo1)
   0.00010288 prot_Q9NYP7 [cytosol] + pmet_RE3241R [endoplasmic reticulum] -> CO2 [endoplasmic reticulum] + CoA [endoplasmic reticulum] + 3-Oxo-Cis-9-Octadecenoyl Coenzyme A [endoplasmic reticulum]
   Genes: ELOVL5

104. RE3242R (No1) (RE3242RNo1)
   H+ [endoplasmic reticulum] + NADPH [endoplasmic reticulum] + 3-Oxo-Cis-9-Octadecenoyl Coenzyme A [endoplasmic reticulum] + 3.8052e-06 prot_Q9BW60 [cytosol] -> NADP+ [endoplasmic reticulum] + 3(S)-Hydroxy-Cis-9-Octadecenoyl Coenzyme A [endoplasmic reticulum]
   Genes: ELOVL1

105. RE3243R (No1) (RE3243RNo1)
   3(S)-Hydroxy-Cis-9-Octadecenoyl Coenzyme A [endoplasmic reticulum] + 1.4172e-07 prot_Q9BW60 [cytosol] -> H2O [endoplasmic reticulum] + Trans,Cis-2,9-Octadecadienoyl Coenzyme A [endoplasmic reticulum]
   Genes: ELOVL1

106. RE3244R (No1) (RE3244RNo1)
   H+ [endoplasmic reticulum] + NADPH [endoplasmic reticulum] + Trans,Cis-2,9-Octadecadienoyl Coenzyme A [endoplasmic reticulum] + 3.8052e-06 prot_Q9BW60 [cytosol] -> NADP+ [endoplasmic reticulum] + oleoyl-CoA [endoplasmic reticulum]
   Genes: ELOVL1

107. RE3224R (arm) (arm_RE3224R)
   H+ + malonyl-CoA + oleoyl-CoA -> pmet_RE3224R  (endoplasmic reticulum)
   Genes: ELOVL5 or ELOVL1 or ELOVL6 or ELOVL2

108. RE3224R (No1) (RE3224RNo1)
   0.00010288 prot_Q9NYP7 [cytosol] + pmet_RE3224R [endoplasmic reticulum] -> CO2 [endoplasmic reticulum] + CoA [endoplasmic reticulum] + 3-oxo-11-cis-eicosenoyl-CoA [endoplasmic reticulum]
   Genes: ELOVL5

109. RE3227R (No1) (RE3227RNo1)
   H+ [endoplasmic reticulum] + NADPH [endoplasmic reticulum] + 3-oxo-11-cis-eicosenoyl-CoA [endoplasmic reticulum] + 3.8052e-06 prot_Q9BW60 [cytosol] -> NADP+ [endoplasmic reticulum] + 3(S)-hydroxy-11-cis-eicosenoyl-CoA [endoplasmic reticulum]
   Genes: ELOVL1

110. RE3228R (No1) (RE3228RNo1)
   3(S)-hydroxy-11-cis-eicosenoyl-CoA [endoplasmic reticulum] + 1.4172e-07 prot_Q9BW60 [cytosol] -> H2O [endoplasmic reticulum] + trans,cis-2,11-eicosadienoyl-CoA [endoplasmic reticulum]
   Genes: ELOVL1

111. RE3229R (No1) (RE3229RNo1)
   H+ [endoplasmic reticulum] + NADPH [endoplasmic reticulum] + trans,cis-2,11-eicosadienoyl-CoA [endoplasmic reticulum] + 3.8052e-06 prot_Q9BW60 [cytosol] -> (11Z)-eicosenoyl-CoA [endoplasmic reticulum] + NADP+ [endoplasmic reticulum]
   Genes: ELOVL1

112. RE3225R (arm) (arm_RE3225R)
   (11Z)-eicosenoyl-CoA + H+ + malonyl-CoA -> pmet_RE3225R  (endoplasmic reticulum)
   Genes: ELOVL5 or ELOVL1 or ELOVL6 or ELOVL2